XMP biosynthesis via de novo pathway in Terrihabitans soli

Class: Purine metabolism. Proteins placed by automatic annotation (unreviewed entries).

Sub-pathway: XMP from IMP
Step 1 of 1: IMP dehydrogenase (EC 1.1.1.205). Genes: guaB (IZ6_15530, A0A6S6QWC8)
  IMP + NAD(+) + H2O = XMP + NADH + H(+) [RHEA:11708]
